A KEGG organism pathway
Organism: Carboxydocella thermautotrophica (Prokaryotes > Bacteria > Clostridia > Carboxydocella)
Derived from the reference map by orthology, which does not show that the pathway is active here.
Only part of this genome's gene assignments is listed here.

## Reaction sequence 1
1) L-Aspartate => 4-Phospho-L-aspartate. ATP + L-Aspartate <=> ADP + 4-Phospho-L-aspartate (R00480, EC 2.7.2.4). Catalysed by aspartate kinase: CFE_1240.
2) 4-Phospho-L-aspartate => L-Aspartate 4-semialdehyde. L-Aspartate 4-semialdehyde + Orthophosphate + NADP+ <=> 4-Phospho-L-aspartate + NADPH + H+ (R02291, EC 1.2.1.11). Catalysed by aspartate-semialdehyde dehydrogenase: CFE_1526.
3) L-Aspartate 4-semialdehyde => (2S,4S)-4-Hydroxy-2,3,4,5-tetrahydrodipicolinate. L-Aspartate 4-semialdehyde + Pyruvate <=> (2S,4S)-4-Hydroxy-2,3,4,5-tetrahydrodipicolinate + H2O (R10147, EC 4.3.3.7). Catalysed by 4-hydroxy-tetrahydrodipicolinate synthase: CFE_1524.
4) (2S,4S)-4-Hydroxy-2,3,4,5-tetrahydrodipicolinate => 2,3,4,5-Tetrahydrodipicolinate. 2,3,4,5-Tetrahydrodipicolinate + NAD+ + H2O <=> (2S,4S)-4-Hydroxy-2,3,4,5-tetrahydrodipicolinate + NADH + H+ (R04198, EC 1.17.1.8). Catalysed by 4-hydroxy-tetrahydrodipicolinate reductase: CFE_1529. Alternatively: 2,3,4,5-Tetrahydrodipicolinate + NADP+ + H2O <=> (2S,4S)-4-Hydroxy-2,3,4,5-tetrahydrodipicolinate + NADPH + H+ (R04199, EC 1.17.1.8). Catalysed by 4-hydroxy-tetrahydrodipicolinate reductase: CFE_1529.
5) 2,3,4,5-Tetrahydrodipicolinate <=> LL-2,6-Diaminoheptanedioate. LL-2,6-Diaminoheptanedioate + 2-Oxoglutarate <=> 2,3,4,5-Tetrahydrodipicolinate + L-Glutamate + H2O (R07613, EC 2.6.1.83). Catalysed by LL-diaminopimelate aminotransferase: CFE_1107.
6) LL-2,6-Diaminoheptanedioate <=> meso-2,6-Diaminoheptanedioate (R02735, EC 5.1.1.7). Catalysed by diaminopimelate epimerase: CFE_1106.
7) meso-2,6-Diaminoheptanedioate => L-Lysine. meso-2,6-Diaminoheptanedioate <=> L-Lysine + CO2 (R00451, EC 4.1.1.20). Catalysed by diaminopimelate decarboxylase: CFE_1159.

## Further reactions
* N-Succinyl-2-L-amino-6-oxoheptanedioate <=> N-Succinyl-LL-2,6-diaminoheptanedioate. N-Succinyl-LL-2,6-diaminoheptanedioate + 2-Oxoglutarate <=> N-Succinyl-2-L-amino-6-oxoheptanedioate + L-Glutamate (R04475, EC 2.6.1.17). Catalysed by acetylornithine/N-succinyldiaminopimelate aminotransferase: CFE_2614.
* meso-2,6-Diaminoheptanedioate => UDP-N-acetylmuramoyl-L-alanyl-gamma-D-glutamyl-meso-2,6-diaminopimelate. ATP + UDP-N-acetylmuramoyl-L-alanyl-D-glutamate + meso-2,6-Diaminoheptanedioate <=> ADP + Orthophosphate + UDP-N-acetylmuramoyl-L-alanyl-gamma-D-glutamyl-meso-2,6-diaminopimelate (R02788, EC 6.3.2.13). Catalysed by UDP-N-acetylmuramoyl-L-alanyl-D-glutamate--2,6-diaminopimelate ligase: CFE_1870.
* UDP-N-acetylmuramoyl-L-alanyl-gamma-D-glutamyl-meso-2,6-diaminopimelate => UDP-N-acetylmuramoyl-L-alanyl-D-glutamyl-6-carboxy-L-lysyl-D-alanyl-D-alanine. ATP + UDP-N-acetylmuramoyl-L-alanyl-gamma-D-glutamyl-meso-2,6-diaminopimelate + D-Alanyl-D-alanine <=> ADP + Orthophosphate + UDP-N-acetylmuramoyl-L-alanyl-D-glutamyl-6-carboxy-L-lysyl-D-alanyl-D-alanine (R04617, EC 6.3.2.10). Catalysed by UDP-N-acetylmuramoyl-tripeptide--D-alanyl-D-alanine ligase: CFE_1869.
* L-Homoserine <=> L-Aspartate 4-semialdehyde. L-Homoserine + NAD+ <=> L-Aspartate 4-semialdehyde + NADH + H+ (R01773, EC 1.1.1.3). Catalysed by homoserine dehydrogenase: CFE_1238.
* L-Homoserine <=> L-Aspartate 4-semialdehyde. L-Homoserine + NADP+ <=> L-Aspartate 4-semialdehyde + NADPH + H+ (R01775, EC 1.1.1.3). Catalysed by homoserine dehydrogenase: CFE_1238.

Name of this pathway: Lysine biosynthesis - Carboxydocella thermautotrophica
KEGG pathway cthm00300
Class: Metabolism > Amino acid metabolism

## Modules complete in this genome
* Lysine biosynthesis, DAP aminotransferase pathway, aspartate => lysine (M00527)
